A KEGG organism pathway
Organism: Acinetobacter tandoii (Prokaryotes > Bacteria > other Gammaproteobacteria > Acinetobacter)
The steps and any description are KEGG's general ones. This genome's genes are matched to them by orthology.

Genes:
* recJ (FM020_16645): single-stranded-DNA-specific exonuclease RecJ [K07462; EC 3.1.-.-]
* ssb (FM020_00145): single-stranded DNA-binding protein [K03111]
* ssb (FM020_10070): single-stranded DNA-binding protein [K03111]
* recF (FM020_16045): DNA replication/repair protein RecF [K03629]
* FM020_04705: DNA repair protein RecO [K03584]
* recR (FM020_07530): recombination protein RecR [K06187]
* recA (FM020_09060): recombinase RecA [K03553]
* polA (FM020_02205): DNA polymerase I [K02335; EC 2.7.7.7]
* ruvA (FM020_10970): Holliday junction branch migration protein RuvA [K03550]
* ruvB (FM020_10975): Holliday junction branch migration DNA helicase RuvB [K03551; EC 5.6.2.4]
* ruvC (FM020_05640): crossover junction endodeoxyribonuclease RuvC [K01159; EC 3.1.21.10]
* recG (FM020_00965): ATP-dependent DNA helicase RecG [K03655; EC 5.6.2.4]
* FM020_14280: AAA family ATPase [K03582; EC 3.1.11.5]
* FM020_14285: exonuclease V subunit gamma [K03583; EC 3.1.11.5]
* recD (FM020_14275): exodeoxyribonuclease V subunit alpha [K03581; EC 3.1.11.5]
* dnaE (FM020_09945): DNA polymerase III subunit alpha [K02337; EC 2.7.7.7]
* FM020_16040: DNA polymerase III subunit beta [K02338; EC 2.7.7.7]
* FM020_07255: DNA polymerase III subunit gamma/tau [K02343; EC 2.7.7.7]
* holA (FM020_01590): DNA polymerase III subunit delta [K02340; EC 2.7.7.7]
* FM020_09305: DNA polymerase III subunit delta' [K02341; EC 2.7.7.7]
* dnaQ (FM020_03775): DNA polymerase III subunit epsilon [K14159; EC 3.1.26.4, 2.7.7.7]
* FM020_14915: DNA polymerase III subunit chi [K02339; EC 2.7.7.7]
* FM020_14225: primosomal protein N' [K04066; EC 5.6.2.4]

This pathway is Homologous recombination - Acinetobacter tandoii.
KEGG pathway atn03440
Class: Genetic Information Processing > Replication and repair
